Organism: Davidia involucrata
Source: MapMan bin assignment (PLAZA 5.0)

Hydrolase (2):
Dinv18268, Dinv23149

Hydrolase (3):
Dinv21679, Dinv28848, Dinv39188

Subgroup 3 (1):
Dinv10838

MapMan bin: Protein homeostasis > ubiquitin-proteasome system > ubiquitin-fold protein deconjugation > RUB deconjugation > deneddylase activities
Identifier: 19.2.3.3.2
Parent bin: Protein homeostasis > ubiquitin-proteasome system > ubiquitin-fold protein deconjugation > RUB deconjugation
Child terms with annotated genes: Protein homeostasis > ubiquitin-proteasome system > ubiquitin-fold protein deconjugation > RUB deconjugation > deneddylase activities > hydrolase (UCH1/2) (2); Protein homeostasis > ubiquitin-proteasome system > ubiquitin-fold protein deconjugation > RUB deconjugation > deneddylase activities > hydrolase (UCH3) (3); Protein homeostasis > ubiquitin-proteasome system > ubiquitin-fold protein deconjugation > RUB deconjugation > deneddylase activities > deneddylase (DEN1) (1)
